Pathway: Arginine biosynthesis - Fusarium keratoplasticum
KEGG pathway fkr00220
Organism: Fusarium keratoplasticum (Eukaryotes > Fungi > Ascomycetes > Sordariomycetes)
The steps and any description are KEGG's general ones. This genome's genes are matched to them by orthology.
Class: Metabolism > Amino acid metabolism

## Ornithine biosynthesis, glutamate => ornithine (module M00028, complete in this genome)
Step 1: L-Glutamate => N-Acetyl-L-glutamate. Acetyl-CoA + L-Glutamate <=> CoA + N-Acetyl-L-glutamate (R00259, EC 2.3.1.1). Catalysed by amino-acid N-acetyltransferase: NCS57_01242100; glutamate N-acetyltransferase / amino-acid N-acetyltransferase: NCS57_01144300.
Step 2: N-Acetyl-L-glutamate => N-Acetyl-L-glutamate 5-phosphate. ATP + N-Acetyl-L-glutamate <=> ADP + N-Acetyl-L-glutamate 5-phosphate (R02649, EC 2.7.2.8). Catalysed by N-acetyl-gamma-glutamyl-phosphate reductase / acetylglutamate kinase: NCS57_00419200.
Step 3: N-Acetyl-L-glutamate 5-phosphate => N-Acetyl-L-glutamate 5-semialdehyde. N-Acetyl-L-glutamate 5-semialdehyde + Orthophosphate + NADP+ <=> N-Acetyl-L-glutamate 5-phosphate + NADPH + H+ (R03443, EC 1.2.1.38). Catalysed by N-acetyl-gamma-glutamyl-phosphate reductase / acetylglutamate kinase: NCS57_00419200.
Step 4: N-Acetyl-L-glutamate 5-semialdehyde => N-Acetylornithine. N-Acetylornithine + 2-Oxoglutarate <=> N-Acetyl-L-glutamate 5-semialdehyde + L-Glutamate (R02283, EC 2.6.1.11). Catalysed by acetylornithine aminotransferase: NCS57_00024200, NCS57_00338600, NCS57_00924500.
Step 5: N-Acetylornithine => L-Ornithine. N-Acetylornithine + H2O <=> Acetate + L-Ornithine (R00669, EC 3.5.1.16). Catalysed by acetylornithine deacetylase: NCS57_00207100. Alternatively: N-Acetylornithine + L-Glutamate <=> L-Ornithine + N-Acetyl-L-glutamate (R02282, EC 2.3.1.35). Catalysed by glutamate N-acetyltransferase / amino-acid N-acetyltransferase: NCS57_01144300.

## Arginine biosynthesis, ornithine => arginine (module M00844, complete in this genome)
Step 1: Carbamoyl phosphate + L-Ornithine => L-Citrulline. Carbamoyl phosphate + L-Ornithine <=> Orthophosphate + L-Citrulline (R01398, EC 2.1.3.3). Catalysed by ornithine carbamoyltransferase: NCS57_00562500.
Step 2: L-Citrulline + L-Aspartate => N-(L-Arginino)succinate. ATP + L-Citrulline + L-Aspartate <=> AMP + Diphosphate + N-(L-Arginino)succinate (R01954, EC 6.3.4.5). Catalysed by argininosuccinate synthase: NCS57_00061200.
Step 3: N-(L-Arginino)succinate => L-Arginine + Fumarate. N-(L-Arginino)succinate <=> Fumarate + L-Arginine (R01086, EC 4.3.2.1). Catalysed by argininosuccinate lyase: NCS57_00708000.

## Ornithine-ammonia cycle (module M00978, partly present)
Step 1: Ammonia => L-Glutamine. ATP + L-Glutamate + Ammonia <=> ADP + Orthophosphate + L-Glutamine (R00253, EC 6.3.1.2). Catalysed by glutamine synthetase: NCS57_00458500, NCS57_00724500, NCS57_00787300.
Step 2: L-Glutamine => Carbamoyl phosphate. 2 ATP + L-Glutamine + HCO3- + H2O <=> 2 ADP + Orthophosphate + L-Glutamate + Carbamoyl phosphate (R00575, EC 6.3.5.5). Catalysed by carbamoyl-phosphate synthase large subunit: NCS57_00062100; carbamoyl-phosphate synthase small subunit: NCS57_00267000; carbamoyl-phosphate synthase / aspartate carbamoyltransferase: NCS57_00277200.
Step 3: Carbamoyl phosphate => L-Citrulline. Reaction R01398 (NCS57_00562500), as in step 1 of module M00844.
Step 4: L-Citrulline => N-(L-Arginino)succinate. Reaction R01954 (NCS57_00061200), as in step 2 of module M00844.
Step 5: N-(L-Arginino)succinate => L-Arginine. Reaction R01086 (NCS57_00708000), as in step 3 of module M00844.
Step 6: L-Arginine => CO2 + Ammonia. Reaction R13308. No gene is listed for this step.

## Further reactions
  N-Acetyl-L-citrulline => L-Citrulline. N-Acetyl-L-citrulline + H2O <=> Acetate + L-Citrulline (R09107, EC 3.5.1.16). Catalysed by acetylornithine deacetylase: NCS57_00207100.
  L-Arginine => L-Ornithine + Urea. L-Arginine + H2O <=> L-Ornithine + Urea (R00551, EC 3.5.3.1). Catalysed by arginase: NCS57_00028200, NCS57_00681300, NCS57_00908600, NCS57_01003300.
  L-Glutamate <=> Ammonia. L-Glutamate + NAD+ + H2O <=> 2-Oxoglutarate + Ammonia + NADH + H+ (R00243, EC 1.4.1.2). Catalysed by glutamate dehydrogenase: NCS57_00875100.
  L-Glutamate <=> Ammonia. L-Glutamate + NADP+ + H2O <=> 2-Oxoglutarate + Ammonia + NADPH + H+ (R00248, EC 1.4.1.4). Catalysed by glutamate dehydrogenase (NADP+): NCS57_01127700.
  L-Glutamine => Ammonia. L-Glutamine + H2O <=> L-Glutamate + Ammonia (R00256, EC 6.3.5.5). Catalysed by carbamoyl-phosphate synthase large subunit: NCS57_00062100; carbamoyl-phosphate synthase small subunit: NCS57_00267000; carbamoyl-phosphate synthase / aspartate carbamoyltransferase: NCS57_00277200.
  Urea <=> Urea-1-carboxylate. ATP + Urea + HCO3- <=> ADP + Orthophosphate + Urea-1-carboxylate (R00774, EC 6.3.4.6). Catalysed by urea/guanidine carboxylase: NCS57_00909300; urea carboxylase / allophanate hydrolase: NCS57_00688700.
  Urea-1-carboxylate => CO2. Urea-1-carboxylate + H2O <=> 2 CO2 + 2 Ammonia (R00005, EC 3.5.1.54). Catalysed by urea carboxylase / allophanate hydrolase: NCS57_00688700.
  Urea => Ammonia + HCO3-. Urea + 2 H2O <=> HCO3- + 2 Ammonia (R13420, EC 3.5.1.5). Catalysed by urease: NCS57_00149800, NCS57_01484700.
  2-Oxoglutarate => L-Glutamate. L-Alanine + 2-Oxoglutarate <=> Pyruvate + L-Glutamate (R00258, EC 2.6.1.2). Catalysed by alanine transaminase: NCS57_00389500.
  2-Oxoglutarate => L-Glutamate. L-Aspartate + 2-Oxoglutarate <=> Oxaloacetate + L-Glutamate (R00355, EC 2.6.1.1). Catalysed by aspartate aminotransferase, cytoplasmic: NCS57_00253300, NCS57_00984200, NCS57_01338200; aspartate aminotransferase, mitochondrial: NCS57_00709300.

## Compounds on the reference map, across all species
CO2; Ammonia; L-Glutamate; 2-Oxoglutarate; L-Aspartate; L-Arginine; L-Glutamine; L-Ornithine; Urea; Fumarate; Carbamoyl phosphate; L-Citrulline; N-Acetylornithine; N-Acetyl-L-glutamate; Urea-1-carboxylate; N-Acetyl-L-glutamate 5-semialdehyde; N-(L-Arginino)succinate; N-Acetyl-L-glutamate 5-phosphate; N-Acetyl-L-citrulline; LysW-L-glutamate; LysW-L-glutamyl 5-phosphate; LysW-L-glutamate 5-semialdehyde; LysW-L-ornithine

## Modules complete in this genome
  Ornithine biosynthesis, glutamate => ornithine (M00028)
  Arginine biosynthesis, ornithine => arginine (M00844)

## Related pathways
  Citrate cycle (TCA cycle); Pyrimidine metabolism; Alanine, aspartate and glutamate metabolism; Arginine and proline metabolism; D-Amino acid metabolism; Nitrogen metabolism
